Organism: Stappia indica. Proteins placed by automatic annotation (unreviewed entries).

Other members. Genes: SAMN05421512_11343 (A0A285TM66)

Pathway: 1,4-dihydroxy-2-naphthoate biosynthesis (quinol/quinone metabolism) in Stappia indica.
